formate oxidation to CO2

Organism: Zea mays CML277
Source: MaizeGDB_E2P2_CML277 E2P2 pathway table (computationally predicted pathway/genome database)

Reactions in order:
1. formate + NAD+ => CO2 + NADH (EC 1.17.1.9; 1.2.1.2-RXN)
   enzyme: formate dehydrogenase, encoded by Zm00024ab054960, Zm00024ab299050, Zm00024ab390510, Zm00024ab394350, Zm00024ab416170

Genes (5): Zm00024ab054960, Zm00024ab299050, Zm00024ab390510, Zm00024ab394350, Zm00024ab416170

Identifier: PWY-1881
Pathway class: C1 Compound Utilization and Assimilation; Chemoautotrophic Energy Metabolism
Evidence in the reference record: computational
